# Cell division > DNA replication > elongation > DNA polymerase alpha complex > catalytic component POLA1

Organism: Oryza sativa Japonica Group
Source: MapMan bin assignment (MapMan store resource 541)

Genes assigned to this bin (1):
- LOC4325052 (DNA polymerase alpha catalytic subunit-like)

Identifier: 13.1.3.1.1
Parent bin: Cell division > DNA replication > elongation > DNA polymerase alpha complex
